Protein biosynthesis > mRNA quality control > NMD Nonsense-Mediated Decay > SMG1C protein kinase complex > component SMG9
Citrus clementina, MapMan bin assignment (PLAZA 5.0)

Identifier: 17.3.2.2.3
Parent bin: Protein biosynthesis > mRNA quality control > NMD Nonsense-Mediated Decay > SMG1C protein kinase complex

Genes assigned to this bin (1):
- LOC18050150 (protein SMG9)
